Pathway: C5-Branched dibasic acid metabolism - Pleionea litopenaei
KEGG pathway plei00660
Organism: Pleionea litopenaei (Prokaryotes > Bacteria > other Gammaproteobacteria > Pleionea)
The steps and any description are KEGG's general ones. This genome's genes are matched to them by orthology.
Class: Metabolism > Carbohydrate metabolism

Isoleucine biosynthesis, pyruvate => 2-oxobutanoate (module M00535, partly present):
1. Pyruvate => (R)-2-Methylmalate. Reaction R07399. No gene is listed for this step.
2. (R)-2-Methylmalate <=> 2-Methylmaleate. (R)-2-Methylmalate <=> 2-Methylmaleate + H2O (R03896, EC 4.2.1.35). Catalysed by 3-isopropylmalate/(R)-2-methylmalate dehydratase large subunit: leuC (Q9312_04630); 3-isopropylmalate/(R)-2-methylmalate dehydratase small subunit: leuD (Q9312_04625).
3. 2-Methylmaleate <=> D-erythro-3-Methylmalate. 2-Methylmaleate + H2O <=> D-erythro-3-Methylmalate (R03898, EC 4.2.1.35). Catalysed by 3-isopropylmalate/(R)-2-methylmalate dehydratase large subunit: leuC; 3-isopropylmalate/(R)-2-methylmalate dehydratase small subunit: leuD.
4. D-erythro-3-Methylmalate <=> 2-Oxobutanoate. 2-Oxobutanoate + CO2 + NADH + H+ <=> D-erythro-3-Methylmalate + NAD+ (R00994, EC 1.1.1.85). Catalysed by 3-isopropylmalate dehydrogenase: leuB (Q9312_04620).

Further reactions:
  Pyruvate => (S)-2-Acetolactate. (S)-2-Acetolactate + CO2 <=> 2 Pyruvate (R00226, EC 2.2.1.6). Catalysed by acetolactate synthase I/II/III large subunit: ilvB (Q9312_04605), ilvB (Q9312_05355); acetolactate synthase I/III small subunit: ilvN (Q9312_04610); acetolactate synthase II small subunit: Q9312_05350.
  L-erythro-3-Methylmalyl-CoA <=> 2-Methylfumaryl-CoA. L-erythro-3-Methylmalyl-CoA <=> 2-Methylfumaryl-CoA + H2O (R05076, EC 4.2.1.148). Catalysed by 2-methylfumaryl-CoA hydratase: Q9312_08220.
  Itaconate <=> Itaconyl-CoA. ATP + Itaconate + CoA <=> ADP + Orthophosphate + Itaconyl-CoA (R02404, EC 6.2.1.5). Catalysed by succinyl-CoA synthetase alpha subunit: sucD (Q9312_03435); succinyl-CoA synthetase beta subunit: sucC (Q9312_03440).
